Organism: Agrobacterium oryzihabitans. Proteins placed by automatic annotation (unreviewed entries).

Sub-pathway: sulfite from sulfate
Step 1 of 3: sulfate adenylyltransferase (EC 2.7.7.4). Genes: cysD (G3A56_06740, A0A7L5BFX1)
  sulfate + ATP + H(+) = adenosine 5'-phosphosulfate + diphosphate [RHEA:18133]
Step 1 of 3: sulfate adenylyltransferase (EC 2.7.7.4); adenylyl-sulfate kinase (EC 2.7.1.25). Genes: cysN (G3A56_06745, A0A7L5BFP0)
  sulfate + ATP + H(+) = adenosine 5'-phosphosulfate + diphosphate [RHEA:18133]
  adenosine 5'-phosphosulfate + ATP = 3'-phosphoadenylyl sulfate + ADP + H(+) [RHEA:24152]

Sub-pathway: hydrogen sulfide from sulfite (NADPH route)
Step 1 of 1: assimilatory sulfite reductase (NADPH) (EC 1.8.1.2). Genes: G3A56_10770 (A0A7L5BHV1)
  hydrogen sulfide + 3 NADP(+) + 3 H2O = sulfite + 3 NADPH + 4 H(+) [RHEA:13801]

Pathway: hydrogen sulfide biosynthesis (sulfur metabolism) in Agrobacterium oryzihabitans.
